One subsystem of EMBL GEMs Paenibacillus sanguinis 2301083 DSM 16941, a genome-scale metabolic model of Paenibacillus sanguinis 2301083 DSM 16941: 4 reactions and 3 genes.
The model file names no subsystems; reactions are grouped by the subsystem or pathway that their identifiers have in BiGG, VMH, KEGG or MetaCyc, so a group may be only a fragment of its pathway.

1. Nicotinamide ribonucleotide phosphohydrolase, EC 3.1.3.5
   H2O + NMN -> Phosphate + N Ribosylnicotinamide C11H15N2O5  (cytosol)
   Genes: WP_018753349.1

2. Purine nucleoside phosphorylase, EC 2.4.2.1
   Phosphate + N Ribosylnicotinamide C11H15N2O5 <-> H+ + Nicotinamide + Alpha-D-Ribose 1-phosphate  (cytosol)
   Genes: WP_018751467.1 or WP_018751473.1

3. Nucleotide phosphatase, EC 2.4.2.1
   H+ + Nicotinate + Alpha-D-Ribose 1-phosphate -> Phosphate + Nicotinate D-ribonucleoside  (cytosol)

4. Nicotinate D-ribonucleotide synthase (ATP), EC 2.7.1.173
   ATP + Nicotinate D-ribonucleoside -> ADP + H+ + Nicotinate D-ribonucleotide  (cytosol)
   Genes: WP_018753349.1

Genes: WP_018753349.1, WP_018751467.1, WP_018751473.1

Subsystem: NAD Metabolism